# Mismatch repair - Agrobacterium sp. 33MFTa1.1
KEGG pathway agt03430
Organism: Agrobacterium sp. 33MFTa1.1 (Prokaryotes > Bacteria > Alphaproteobacteria > Agrobacterium)
Derived from the reference map by orthology, which does not show that the pathway is active here.
Class: Genetic Information Processing > Replication and repair

Genes:
* mutS (EYD00_00105): DNA mismatch repair protein MutS [K03555]
* mutL (EYD00_01740): DNA mismatch repair endonuclease MutL [K03572]
* EYD00_08440: ATP-dependent DNA helicase [K03657; EC 5.6.2.4]
* EYD00_22235: ATP-dependent helicase [K03657; EC 5.6.2.4]
* EYD00_13555: exodeoxyribonuclease VII large subunit [K03601; EC 3.1.11.6]
* EYD00_01970: exodeoxyribonuclease VII small subunit [K03602; EC 3.1.11.6]
* recJ (EYD00_05995): single-stranded-DNA-specific exonuclease RecJ [K07462; EC 3.1.-.-]
* EYD00_05450: single-stranded DNA-binding protein [K03111]
* EYD00_04705: DNA polymerase III subunit alpha [K02337; EC 2.7.7.7]
* EYD00_13720: DNA polymerase III subunit beta [K02338; EC 2.7.7.7]
* EYD00_12730: DNA polymerase III subunit gamma/tau [K02343; EC 2.7.7.7]
* EYD00_11835: DNA polymerase III subunit delta [K02340; EC 2.7.7.7]
* EYD00_05595: DNA polymerase III subunit delta' [K02341; EC 2.7.7.7]
* EYD00_14165: 3'-5' exonuclease [K02342; EC 2.7.7.7]
* EYD00_12285: DNA polymerase III subunit epsilon [K02342; EC 2.7.7.7]
* EYD00_08515: DNA polymerase III subunit epsilon [K02342; EC 2.7.7.7]
* EYD00_03860: DNA polymerase III subunit chi [K02339; EC 2.7.7.7]
* ligA (EYD00_08540): NAD-dependent DNA ligase LigA [K01972; EC 6.5.1.2]
